Organism: Populus trichocarpa
Source: MapMan bin assignment (PLAZA 5.0)

Genes assigned to this bin (2):
- LOC18107848 (proteasome subunit beta type-6)
- LOC7487221 (proteasome subunit beta type-6)

MapMan bin: Protein homeostasis > ubiquitin-proteasome system > 26S proteasome > 20S core particle > beta-type components > component beta type-1
Identifier: 19.2.5.1.2.1
Parent bin: Protein homeostasis > ubiquitin-proteasome system > 26S proteasome > 20S core particle > beta-type components
